# Mismatch repair - Pseudomonas vesperimontis
KEGG pathway pvq03430
Organism: Pseudomonas vesperimontis (Prokaryotes > Bacteria > other Gammaproteobacteria > Pseudomonas)
Derived from the reference map by orthology, which does not show that the pathway is active here.
Only part of this genome's gene assignments is listed here.
Class: Genetic Information Processing > Replication and repair

DNA mismatch repair (MMR) is a highly conserved biological pathway that plays a key role in maintaining genomic stability. MMR corrects DNA mismatches generated during DNA replication, thereby preventing mutations from becoming permanent in dividing cells. MMR also suppresses homologous recombination and was recently shown to play a role in DNA damage signaling. Defects in MMR are associated with genome-wide instability, predisposition to certain types of cancer including HNPCC, resistance to certain chemotherapeutic agents, and abnormalities in meiosis and sterility in mammalian systems. The Escherichia coli MMR pathway has been extensively studied and is well characterized. In E. coli, the mismatch-activated MutS-MutL-ATP complex licenses MutH to incise the nearest unmethylated GATC sequence. UvrD and an exonuclease generate a gap. This gap is filled by pol III and DNA ligase. The GATC sites are then methylated by Dam. Several human MMR proteins have been identified based on their homology to E. coli MMR proteins. These include human homologs of MutS and MutL. Although E. coli MutS and MutL proteins are homodimers, human MutS and MutL homologs are heterodimers. The role of hemimethylated dGATC sites as a signal for strand discrimination is not conserved from E. coli to human. Human MMR is presumed to be nick-directed in vivo, and is thought to discriminate daughter and template strands using a strand-specific nick.

## Genes
* dnaE (WOB24_12670): DNA polymerase III subunit alpha [K02337; EC 2.7.7.7]
* dnaN (WOB24_00015): DNA polymerase III subunit beta [K02338; EC 2.7.7.7]
* mutS (WOB24_12575): DNA mismatch repair protein MutS [K03555]
* mutL (WOB24_15630): DNA mismatch repair protein MutL [K03572]
* xseA (WOB24_13395): exodeoxyribonuclease VII large subunit [K03601; EC 3.1.11.6]
